A KEGG organism pathway
Organism: Streptomyces aurantiacus (Prokaryotes > Bacteria > Actinomycetota > Streptomyces)
Derived from the reference map by orthology, which does not show that the pathway is active here.

Reaction sequence 1
1) Phosphoenolpyruvate + CO2 => Oxaloacetate. Orthophosphate + Oxaloacetate <=> H2O + Phosphoenolpyruvate + CO2 (R00345, EC 4.1.1.31). Catalysed by phosphoenolpyruvate carboxylase: ppc (GCM10017557_32500).
2) Oxaloacetate => (S)-Malate. (S)-Malate + NAD+ <=> Oxaloacetate + NADH + H+ (R00342, EC 1.1.1.37). Catalysed by malate dehydrogenase: mdh (GCM10017557_30840).

Reaction sequence 2 (genes listed for only part of it)
1) CO2 + D-Ribulose 1,5-bisphosphate => 3-Phospho-D-glycerate. Reaction R00024. No gene is listed for this step.
2) 3-Phospho-D-glycerate => 3-Phospho-D-glyceroyl phosphate. ATP + 3-Phospho-D-glycerate <=> ADP + 3-Phospho-D-glyceroyl phosphate (R01512, EC 2.7.2.3). Catalysed by phosphoglycerate kinase: pgk (GCM10017557_63020).
3) 3-Phospho-D-glyceroyl phosphate => D-Glyceraldehyde 3-phosphate. D-Glyceraldehyde 3-phosphate + Orthophosphate + NAD+ <=> 3-Phospho-D-glyceroyl phosphate + NADH + H+ (R01061, EC 1.2.1.12). Catalysed by glyceraldehyde 3-phosphate dehydrogenase (phosphorylating): GCM10017557_02040, gap (GCM10017557_63010).
4) D-Glyceraldehyde 3-phosphate <=> Glycerone phosphate (R01015, EC 5.3.1.1). Catalysed by triosephosphate isomerase (TIM): GCM10017557_02960, tpiA (GCM10017557_63030).
5) D-Glyceraldehyde 3-phosphate + Glycerone phosphate => D-Fructose 1,6-bisphosphate. D-Fructose 1,6-bisphosphate <=> Glycerone phosphate + D-Glyceraldehyde 3-phosphate (R01068, EC 4.1.2.13). Catalysed by fructose-bisphosphate aldolase, class II: GCM10017557_02030, fba (GCM10017557_44890).
6) D-Fructose 1,6-bisphosphate => D-Fructose 6-phosphate. D-Fructose 1,6-bisphosphate + H2O <=> D-Fructose 6-phosphate + Orthophosphate (R00762, EC 3.1.3.11). Catalysed by fructose-1,6-bisphosphatase II: GCM10017557_28500.
7) D-Fructose 6-phosphate + D-Glyceraldehyde 3-phosphate <=> D-Erythrose 4-phosphate + D-Xylulose 5-phosphate (R01067, EC 2.2.1.1). Catalysed by transketolase: GCM10017557_12670, GCM10017557_13960, GCM10017557_63110.
8) D-Erythrose 4-phosphate + Glycerone phosphate => Sedoheptulose 1,7-bisphosphate. Sedoheptulose 1,7-bisphosphate <=> Glycerone phosphate + D-Erythrose 4-phosphate (R01829, EC 4.1.2.13). Catalysed by fructose-bisphosphate aldolase, class II: GCM10017557_02030, fba.
9) From the product of step 7: D-Erythrose 4-phosphate + D-Fructose 6-phosphate => Sedoheptulose 7-phosphate + D-Glyceraldehyde 3-phosphate. Sedoheptulose 7-phosphate + D-Glyceraldehyde 3-phosphate <=> D-Erythrose 4-phosphate + D-Fructose 6-phosphate (R08575, EC 2.2.1.2). Catalysed by transaldolase: tal1 (GCM10017557_12680), tal2 (GCM10017557_63100).
10) From the product of step 8: Sedoheptulose 1,7-bisphosphate => Sedoheptulose 7-phosphate. Reaction R01845. No gene is listed for this step.
11) Sedoheptulose 7-phosphate + D-Glyceraldehyde 3-phosphate <=> D-Ribose 5-phosphate + D-Xylulose 5-phosphate (R01641, EC 2.2.1.1). Catalysed by transketolase: GCM10017557_12670, GCM10017557_13960, GCM10017557_63110.
12) D-Ribose 5-phosphate <=> D-Ribulose 5-phosphate (R01056, EC 5.3.1.6). Catalysed by ribose 5-phosphate isomerase B: GCM10017557_02970, GCM10017557_17880, GCM10017557_55080.
13) From the product of step 11: D-Xylulose 5-phosphate => D-Ribulose 5-phosphate. D-Ribulose 5-phosphate <=> D-Xylulose 5-phosphate (R01529, EC 5.1.3.1). Catalysed by ribulose-phosphate 3-epimerase: rpe (GCM10017557_68540).
14) D-Ribulose 5-phosphate => D-Ribulose 1,5-bisphosphate. Reaction R01523. No gene is listed for this step.

Further reactions
  Pyruvate => Phosphoenolpyruvate. ATP + Pyruvate + Orthophosphate <=> AMP + Phosphoenolpyruvate + Diphosphate (R00206, EC 2.7.9.1). Catalysed by pyruvate, orthophosphate dikinase: GCM10017557_56500.

Name of this pathway: Carbon fixation in photosynthetic organisms - Streptomyces aurantiacus
KEGG pathway sgm00710
Class: Metabolism > Energy metabolism

Modules complete in this genome
  CAM (Crassulacean acid metabolism), dark (M00168)
